Murein Biosynthesis in Desulfonatronum thiosulfatophilum ASO4 2
Subsystem of EMBL GEMs Desulfonatronum thiosulfatophilum ASO4 2, a genome-scale metabolic model of Desulfonatronum thiosulfatophilum ASO4 2. It holds 12 reactions and 6 genes.
The model file names no subsystems; reactions are grouped by the subsystem or pathway that their identifiers have in BiGG, VMH, KEGG or MetaCyc, so a group may be only a fragment of its pathway.

reaction | equation | compartment | EC | gene rule | PMID
N-Acetylneuraminate pyruvate-lyase | N-Acetyl-D-mannosamine + H2O + Phosphoenolpyruvate -> N-Acetylneuraminate + Phosphate | cytosol | 2.5.1.56 | WP_092121958.1 | -
Murein D,D-carboxypeptidase (murein5p3p) (periplasm) | H2O + Two linked disacharide pentapeptide and tripeptide murein units (uncrosslinked, middle of chain) -> D-Alanine + Two linked disacharide tetrapeptide and tripeptide murein units (uncrosslinked, middle of chain) | periplasm | 3.4.16.4 | WP_092120866.1 | -
Murein polymerizing transglycosylase | 2 Undecaprenyl-diphospho-N-acetylmuramoyl-(N-acetylglucosamine)-L-ala-D-glu-meso-2,6-diaminopimeloyl-D-ala-D-ala [cytosol] -> 2 H+ [cytosol] + 2 Undecaprenyl diphosphate [cytosol] + Two linked disacharide pentapeptide murein units (uncrosslinked, middle of chain) [periplasm] | several | - | WP_092116069.1 or WP_092116915.1 or WP_092117904.1 | -
Murein crosslinking transpeptidase 1A:(A2pm->D-ala) (periplasm) | Two linked disacharide pentapeptide murein units (uncrosslinked, middle of chain) -> D-Alanine + Two disacharide linked murein units, pentapeptide crosslinked tetrapeptide (A2pm->D-ala) (middle of chain) | periplasm | - | WP_092117904.1 or WP_092118954.1 | -
Murein D,D-carboxypeptidase (murein5px4p) (periplasm) | H2O + Two disacharide linked murein units, pentapeptide crosslinked tetrapeptide (A2pm->D-ala) (middle of chain) -> D-Alanine + Two disacharide linked murein units, tetrapeptide corsslinked tetrapeptide (A2pm->D-ala) (middle of chain) | periplasm | 3.4.16.4 | WP_092120866.1 | -
Murein crosslinking transpeptidase 1B:(A2pm->A2pm) (periplasm) | Two linked disacharide pentapeptide murein units (uncrosslinked, middle of chain) -> D-Alanyl-D-alanine + Two disacharide linked murein units, pentapeptide corsslinked tripeptide (A2pm->A2pm) (middle of chain) | periplasm | - | WP_092117904.1 or WP_092118954.1 | -
Murein L,D-carboxypeptidase (murein5px3p) (periplasm) | H2O + Two disacharide linked murein units, pentapeptide corsslinked tripeptide (A2pm->A2pm) (middle of chain) -> D-Alanyl-D-alanine + Two disacharide linked murein units, tripeptide crosslinked tripeptide (A2pm->A2pm) (middle of chain) | periplasm | 3.4.17.13 | - | -
Murein D,D-carboxypeptidase (murein5p5p) (periplasm) | H2O + Two linked disacharide pentapeptide murein units (uncrosslinked, middle of chain) -> D-Alanine + Two linked disacharide pentapeptide and tetrapeptide murein units (uncrosslinked, middle of chain) | periplasm | 3.4.16.4 | WP_092120866.1 | -
Murein D,D-carboxypeptidase (murein5p4p) (periplasm) | H2O + Two linked disacharide pentapeptide and tetrapeptide murein units (uncrosslinked, middle of chain) -> D-Alanine + Two linked disacharide tetrapeptide murein units (uncrosslinked, middle of chain) | periplasm | 3.4.16.4 | WP_092120866.1 | -
Murein polymerizing transglycosylase 2 (three linked units) | Undecaprenyl-diphospho-N-acetylmuramoyl-(N-acetylglucosamine)-L-ala-D-glu-meso-2,6-diaminopimeloyl-D-ala-D-ala [cytosol] + Two linked disacharide pentapeptide murein units (uncrosslinked, middle of chain) [periplasm] -> H+ [cytosol] + Undecaprenyl diphosphate [cytosol] + Three linked disacharide pentapeptide murein units (uncrosslinked, middle of chain) [periplasm] | several | - | WP_092117904.1 | -
Murein crosslinking transpeptidase 1A:(A2pm->D-ala) (periplasm) | Three linked disacharide pentapeptide murein units (uncrosslinked, middle of chain) -> 2 D-Alanine + Three disacharide linked murein units (pentapeptide crosslinked tetrapeptide (A2pm->D-ala) tetrapeptide corsslinked tetrapeptide (A2pm->D-ala)) (middle of chain) | periplasm | - | WP_092117904.1 or WP_092118954.1 | -
Murein D,D-carboxypeptidase (murein5px4px4p) (periplasm) | H2O + Three disacharide linked murein units (pentapeptide crosslinked tetrapeptide (A2pm->D-ala) tetrapeptide corsslinked tetrapeptide (A2pm->D-ala)) (middle of chain) -> D-Alanine + Three disacharide linked murein units (tetrapeptide crosslinked tetrapeptide (A2pm->D-ala) & tetrapeptide corsslinked tetrapeptide (A2pm->D-ala)) (middle of chain) | periplasm | 3.4.16.4 | WP_092120866.1 | -